One subsystem of EMBL GEMs Gracilibacillus boraciitolerans JCM 21714, a genome-scale metabolic model of Gracilibacillus boraciitolerans JCM 21714: 85 reactions and 54 genes.
The model file names no subsystems; reactions are grouped by the subsystem or pathway that their identifiers have in BiGG, VMH, KEGG or MetaCyc, so a group may be only a fragment of its pathway.

reaction | equation | compartment | EC | gene rule | PMID
5-amino-6-(5-phosphoribosylamino)uracil reductase | 5-Amino-6-(5'-phosphoribosylamino)uracil + H+ + NADPH => 5-Amino-6-(5'-phosphoribitylamino)uracil + NADP+ | cytosol | 1.1.1.193 | WP_035723800.1 and WP_035723812.1 | -
Pyrimidine phosphatase | 5-Amino-6-(5'-phosphoribitylamino)uracil + H2O => 4-(1-D-Ribitylamino)-5-aminouracil + Phosphate | cytosol | 3.1.3.- | WP_035723800.1 and WP_035723812.1 | -
Riboflavin synthase | 4-(1-D-Ribitylamino)-5-aminouracil + 3,4-dihydroxy-2-butanone 4-phosphate => 6,7-Dimethyl-8-(1-D-ribityl)lumazine + 2 H2O + Phosphate | cytosol | 2.5.1.78 | WP_035723800.1 or WP_035723812.1 or (WP_035723800.1 and WP_035723812.1) | -
Riboflavin synthase | 2 6,7-Dimethyl-8-(1-D-ribityl)lumazine => 4-(1-D-Ribitylamino)-5-aminouracil + Riboflavin | cytosol | 2.5.1.9 | WP_035723812.1 or (WP_035723800.1 and WP_035723812.1) | -
Riboflavin kinase | ATP + Riboflavin => ADP + FMN + H+ | cytosol | 2.7.1.26 | - | -
FMN adenylyltransferase | ATP + FMN + H+ => FAD + Diphosphate | cytosol | 2.7.7.2 | - | -
FMN reductase | FMN + H+ + NADH => Reduced FMN + NAD+ | cytosol | 1.5.1.42 | - | -
Aspartate 1-decarboxylase | L-Aspartate + H+ => Beta-Alanine + CO2 | cytosol | 4.1.1.15 | WP_035721122.1 | -
Pantothenate synthase | Beta-Alanine + ATP + (R)-Pantoate => AMP + H+ + (R)-Pantothenate + Diphosphate | cytosol | 6.3.2.1 | - | -
L-aspartate oxidase | L-Aspartate + O2 => H+ + Hydrogen peroxide + Iminoaspartate | cytosol | 1.4.3.16 | WP_052000424.1 | -
Quinolinate synthase | Dihydroxyacetone phosphate + Iminoaspartate => 2 H2O + Phosphate + Quinolinate | cytosol | 2.5.1.72 | - | -
Nicotinate-nucleotide diphosphorylase (carboxylating) | 2 H+ + 5-Phospho-alpha-D-ribose 1-diphosphate + Quinolinate => CO2 + Nicotinate D-ribonucleotide + Diphosphate | cytosol | 2.4.2.19 | - | -
Biotin synthase | Dethiobiotin + 2 Sulfur <=> Biotin + Hydrogen sulfide | cytosol | 2.8.1.6 | - | -
Cyclic pyranopterin monophosphate synthase | GTP + H2O => Cyclic pyranopterin monophosphate + Diphosphate | cytosol | 4.1.99.18 | WP_035722259.1 and WP_035724473.1 | -
Molybdopterin synthase | Cyclic pyranopterin monophosphate + Cu2+ + 2 MoaD Protein with thiocarboxylate => 5 H+ + 2 MoaD Protein with carboxylate + Molybdopterin | cytosol | - | - | -
Molybdopterin synthase sulfurylase | ATP + H+ + MoaD Protein with carboxylate => MoaD Protein with bound AMP + Diphosphate | cytosol | - | WP_035724021.1 | -
MoaD sulfuration (nadh, assumed) | IscS with bound sulfur + MoaD Protein with bound AMP + NADH => AMP + IscS sulfur acceptor protein + MoaD Protein with thiocarboxylate + NAD+ | cytosol | - | WP_035722994.1 and WP_035724478.1 | -
ISC Cysteine desulfuration | L-Cysteine + IscS sulfur acceptor protein => L-Alanine + IscS with bound sulfur | cytosol | - | WP_035722994.1 | -
Molybdopterin adenylyltransferase | ATP + H+ + Molybdopterin => Adenylated molybdopterin + Diphosphate | cytosol | 2.7.7.75 | WP_035722267.1 | -
Bis-molybdenum cofactor synthase | Molybdenum cofactor + Adenylated molybdopterin => AMP + Bis-molybdenum cofactor + Cu2+ | cytosol | - | WP_035721311.1 | -
Bis-molybdopterin guanine dinucleotide synthase (single GDP) | Bis-molybdenum cofactor + GTP + H+ => Bis-molybdopterin mono-guanine dinucleotide + Diphosphate | cytosol | - | WP_052000560.1 | -
Bis-molybdopterin guanine dinucleotide synthase | Bis-molybdopterin mono-guanine dinucleotide + GTP + H+ => Bis-molybdopterin guanine dinucleotide + Diphosphate | cytosol | - | WP_052000560.1 | -
Molybdenum cofactor synthase | 2 H+ + Molybdate + Adenylated molybdopterin => AMP + Cu2+ + H2O + Molybdenum cofactor | cytosol | - | WP_035721311.1 | -
3,4-Dihydroxy-2-butanone-4-phosphate synthase | D-Ribulose 5-phosphate => 3,4-dihydroxy-2-butanone 4-phosphate + Formate + H+ | cytosol | 4.1.99.12 | WP_035723806.1 | -
Dihydrofolate synthase | ATP + Dihydropteroate + L-Glutamate => ADP + 7,8-Dihydrofolate + H+ + Phosphate | cytosol | 6.3.2.17 | WP_035722683.1 or WP_035722685.1 | -
Dihydrofolate reductase | 7,8-Dihydrofolate + H+ + NADPH <=> NADP+ + 5,6,7,8-Tetrahydrofolate | cytosol | 1.5.1.3 | WP_035721150.1 | -
1-deoxy-D-xylulose 5-phosphate synthase | Glyceraldehyde 3-phosphate + H+ + Pyruvate => CO2 + 1-deoxy-D-xylulose 5-phosphate | cytosol | 2.2.1.7 | - | -
1-deoxy-D-xylulose reductoisomerase | 1-deoxy-D-xylulose 5-phosphate + H+ + NADPH => 2-C-methyl-D-erythritol 4-phosphate + NADP+ | cytosol | 1.1.1.267 | WP_035721361.1 | -
2-C-methyl-D-erythritol 4-phosphate cytidylyltransferase | 2-C-methyl-D-erythritol 4-phosphate + CTP + H+ => 4-(cytidine 5'-diphospho)-2-C-methyl-D-erythritol + Diphosphate | cytosol | 2.7.7.60 | WP_035724195.1 | -
4-(cytidine 5'-diphospho)-2-C-methyl-D-erythritol kinase | 4-(cytidine 5'-diphospho)-2-C-methyl-D-erythritol + ATP => 2-phospho-4-(cytidine 5'-diphospho)-2-C-methyl-D-erythritol + ADP + H+ | cytosol | 2.7.1.148 | - | -
2-C-methyl-D-erythritol 2,4-cyclodiphosphate synthase | 2-phospho-4-(cytidine 5'-diphospho)-2-C-methyl-D-erythritol => 2-C-methyl-D-erythritol 2,4-cyclodiphosphate + CMP | cytosol | 4.6.1.12 | WP_035724192.1 | -
2C-methyl-D-erythritol 2,4 cyclodiphosphate dehydratase | 2-C-methyl-D-erythritol 2,4-cyclodiphosphate + NADH => 1-hydroxy-2-methyl-2-(E)-butenyl 4-diphosphate + H2O + NAD+ | cytosol | - | WP_035720856.1 | -
1-hydroxy-2-methyl-2-(E)-butenyl 4-diphosphate reductase (dmpp) | H+ + 1-hydroxy-2-methyl-2-(E)-butenyl 4-diphosphate + NADH => Dimethylallyl diphosphate + H2O + NAD+ | cytosol | 1.17.1.2 | WP_035720848.1 or WP_035721061.1 | -
Dimethylallyltranstransferase | Dimethylallyl diphosphate + Isopentenyl diphosphate => Geranyl diphosphate + Diphosphate | cytosol | 2.5.1.1 | - | -
Geranyltranstransferase | Geranyl diphosphate + Isopentenyl diphosphate => Farnesyl diphosphate + Diphosphate | cytosol | 2.5.1.10 | WP_052000452.1 | -
Octaprenyl pyrophosphate synthase | Farnesyl diphosphate + 5 Isopentenyl diphosphate => All-trans-Octaprenyl diphosphate + 5 Diphosphate | cytosol | 2.5.1.90 | - | -
1,4-dihydroxy-2-naphthoate octaprenyltransferase | 1,4-Dihydroxy-2-naphthoate + H+ + All-trans-Octaprenyl diphosphate => 2-Demethylmenaquinol 8 + CO2 + Diphosphate | cytosol | 2.5.1.74 | - | -
S-adenosylmethione:2-demthylmenaquinole methyltransferase (menaquinone 8) | 2-Demethylmenaquinol 8 + S-Adenosyl-L-methionine => S-Adenosyl-L-homocysteine + H+ + Menaquinol 8 | cytosol | 2.1.1.163 | WP_035720757.1 | -
1-hydroxy-2-methyl-2-(E)-butenyl 4-diphosphate reductase (ipdp) | H+ + 1-hydroxy-2-methyl-2-(E)-butenyl 4-diphosphate + NADH => H2O + Isopentenyl diphosphate + NAD+ | cytosol | 1.17.1.2 | WP_035720848.1 or WP_035721061.1 | -
Pyridoxine 5'-phosphate synthase | 1-deoxy-D-xylulose 5-phosphate + NAD+ + O-Phospho-4-hydroxy-L-threonine => CO2 + H+ + 2 H2O + NADH + Pyridoxine 5'-phosphate + Phosphate | cytosol | - | - | -
Pyridoxine 5-phosphate phosphatase | H2O + Pyridoxine 5'-phosphate => Phosphate + Pyridoxine | cytosol | 3.1.3.74 | WP_035723937.1 or WP_035725670.1 | -
Thiazole phosphate synthesis | ATP + L-Cysteine + 1-deoxy-D-xylulose 5-phosphate + L-Tyrosine => 4-Methyl-5-(2-phosphoethyl)-thiazole + L-Alanine + AMP + CO2 + H+ + H2O + Diphosphate + 4-Hydroxy-benzyl alcohol | cytosol | - | WP_035722996.1 and WP_035724475.1 | -
Thiamine-phosphate diphosphorylase | 2-Methyl-4-amino-5-hydroxymethylpyrimidine diphosphate + 4-Methyl-5-(2-phosphoethyl)-thiazole + H+ => Diphosphate + Thiamin monophosphate | cytosol | 2.5.1.3 | WP_035723770.1 or WP_035723993.1 | -
Thiamine-phosphate kinase | ATP + Thiamin monophosphate => ADP + Thiamine diphosphate | cytosol | 2.7.4.16 | - | -
Erythrose 4-phosphate dehydrogenase | D-Erythrose 4-phosphate + H2O + NAD+ <=> 4-Phospho-D-erythronate + 2 H+ + NADH | cytosol | 1.2.1.72 | - | -
Erythronate 4-phosphate (4per) dehydrogenase | 4-Phospho-D-erythronate + NAD+ <=> H+ + NADH + 2-Oxo-3-hydroxy-4-phosphobutanoate | cytosol | 1.1.1.290 | - | -
O-Phospho-4-hydroxy-L-threonine:2-oxoglutarate aminotransferase | L-Glutamate + 2-Oxo-3-hydroxy-4-phosphobutanoate <=> 2-Oxoglutarate + O-Phospho-4-hydroxy-L-threonine | cytosol | 2.6.1.52 | WP_035724442.1 | -
GDP diphosphokinase | ATP + GDP => AMP + H+ + Guanosine 3',5'-bis(diphosphate) | cytosol | 2.7.6.5 | WP_035720736.1 | -
Guanosine-3',5'-bis(diphosphate) 3'-diphosphatase | H2O + Guanosine 3',5'-bis(diphosphate) => GDP + Diphosphate | cytosol | 3.1.7.2 | WP_035720736.1 | -
Glutathione oxidoreductase | Oxidized glutathione + H+ + NADPH <=> 2 Reduced glutathione + NADP+ | cytosol | 1.8.1.7 | - | -
GTP cyclohydrolase I | GTP + H2O => 2-Amino-4-hydroxy-6-(erythro-1,2,3-trihydroxypropyl)dihydropteridine triphosphate + Formate + H+ | cytosol | 3.5.4.16 | WP_035721261.1 or WP_035724445.1 | -
Dihydroneopterin triphosphate pyrophosphatase | 2-Amino-4-hydroxy-6-(erythro-1,2,3-trihydroxypropyl)dihydropteridine triphosphate + H2O => Dihydroneopterin monophosphate + H+ + Diphosphate | cytosol | 3.6.1.67 | WP_035721031.1 | -
Dihydroneopterin monophosphate dephosphorylase | Dihydroneopterin monophosphate + H2O => Dihydroneopterin + Phosphate | cytosol | 3.6.1.- | WP_035721031.1 or WP_035722403.1 | -
GTP diphosphokinase | ATP + GTP => AMP + Guanosine 3'-diphosphate 5'-triphosphate + H+ | cytosol | 2.7.6.5 | WP_035720736.1 or WP_035724818.1 | -
Guanosine 3'-diphosphate 5'-triphosphate 3'-diphosphatase | Guanosine 3'-diphosphate 5'-triphosphate + H2O => GTP + Diphosphate | cytosol | 3.1.7.2 | WP_035720736.1 | -
Hydroxyethylthiazole kinase | 4-Methyl-5-(2-hydroxyethyl)-thiazole + ATP => 4-Methyl-5-(2-phosphoethyl)-thiazole + ADP + H+ | cytosol | 2.7.1.50 | - | -
Hydroxymethylpyrimidine kinase (ATP) | 4-Amino-5-hydroxymethyl-2-methylpyrimidine + ATP => 4-Amino-2-methyl-5-phosphomethylpyrimidine + ADP + H+ | cytosol | 2.7.1.49 | WP_035723769.1 or WP_035723872.1 | -
Phosphomethylpyrimidine kinase | 4-Amino-2-methyl-5-phosphomethylpyrimidine + ATP => 2-Methyl-4-amino-5-hydroxymethylpyrimidine diphosphate + ADP | cytosol | 2.7.4.7 | WP_035723769.1 or WP_035723872.1 | -
2-Methyl-4-amino-5-hydroxymethylpyrimidine diphosphatase | 2-Methyl-4-amino-5-hydroxymethylpyrimidine diphosphate + H2O => 4-Amino-2-methyl-5-phosphomethylpyrimidine + H+ + Phosphate | cytosol | - | WP_035724966.1 | -
Isochorismate synthase | Chorismate <=> Isochorismate | cytosol | 5.4.4.2 | WP_035724544.1 | -
3-methyl-2-oxobutanoate hydroxymethyltransferase | 3-Methyl-2-oxobutanoate + H2O + 5,10-Methylenetetrahydrofolate => 2-Dehydropantoate + 5,6,7,8-Tetrahydrofolate | cytosol | 2.1.2.11 | WP_035721117.1 | -
2-dehydropantoate 2-reductase | 2-Dehydropantoate + H+ + NADPH => NADP+ + (R)-Pantoate | cytosol | 1.1.1.169 | WP_035721752.1 | -
NAD kinase | ATP + NAD+ => ADP + H+ + NADP+ | cytosol | 2.7.1.23 | WP_084040767.1 | -
NAD nucleosidase | H2O + NAD+ => ADPribose + H+ + Nicotinamide | cytosol | 3.5.1.- | - | -
NADP phosphatase | H2O + NADP+ => NAD+ + Phosphate | cytosol | 3.1.3.- | - | -
Ribosylnicotinamide kinase | ATP + N Ribosylnicotinamide C11H15N2O5 => ADP + H+ + NMN | cytosol | 2.7.1.22 | - | -
Nicotinamide-nucleotide adenylyltransferase | ATP + H+ + NMN => NAD+ + Diphosphate | cytosol | 2.7.7.18 | - | -
O-succinylbenzoate-CoA synthase | 2-Succinyl-6-hydroxy-2,4-cyclohexadiene-1-carboxylate => H2O + O-Succinylbenzoate | cytosol | 4.2.1.113 | - | -
O-succinylbenzoate-CoA ligase | ATP + CoA + O-Succinylbenzoate => AMP + Diphosphate + O-Succinylbenzoyl-CoA | cytosol | 6.2.1.26 | - | -
Naphthoate synthase | O-Succinylbenzoyl-CoA => CoA + 1,4-Dihydroxy-2-naphthoate | cytosol | 4.1.3.36 | WP_035724549.1 | -
Coproporphyrinogen oxidase (O2 required) | Coproporphyrinogen III + 2 H+ + O2 => 2 CO2 + 2 H2O + Protoporphyrinogen IX | cytosol | 1.3.3.3 | WP_035720796.1 | -
Protoporphyrinogen oxidase (aerobic) | 1.5 O2 + Protoporphyrinogen IX => 3 H2O + Protoporphyrin | cytosol | 1.3.3.4 | WP_035722514.1 or WP_084040691.1 | -
Ferrochelatase | Fe2+ + Protoporphyrin => 2 H+ + Protoheme | cytosol | 4.99.1.1 | - | -
Glutamate-1-semialdehyde aminotransferase | L-Glutamate 1-semialdehyde <=> 5-Amino-4-oxopentanoate | cytosol | 5.4.3.8 | - | -
Porphobilinogen synthase | 2 5-Amino-4-oxopentanoate => H+ + 2 H2O + Porphobilinogen | cytosol | 4.2.1.24 | WP_035722699.1 | -
Hydroxymethylbilane synthase | H2O + 4 Porphobilinogen => Hydroxymethylbilane + 4 Ammonium | cytosol | 4.3.1.8 | WP_035722702.1 | -
Uroporphyrinogen-III synthase | Hydroxymethylbilane => H2O + Uroporphyrinogen III | cytosol | 4.2.1.75 | WP_084040604.1 | -
Uroporphyrinogen methyltransferase | 2 S-Adenosyl-L-methionine + Uroporphyrinogen III => 2 S-Adenosyl-L-homocysteine + Dihydrosirohydrochlorin + H+ | cytosol | 2.1.1.107 | WP_035724722.1 or WP_084040604.1 | -
Sirohydrochlorin dehydrogenase (NAD) | Dihydrosirohydrochlorin + NAD+ => H+ + NADH + Sirohydrochlorin | cytosol | 1.3.1.76 | WP_035724722.1 or WP_084040898.1 | -
Sirohydrochlorin ferrochelatase | Fe2+ + Sirohydrochlorin => 3 H+ + Siroheme | cytosol | 4.99.1.4 | WP_035724722.1 or WP_084040898.1 | -
Uroporphyrinogen decarboxylase (uroporphyrinogen III) | 4 H+ + Uroporphyrinogen III => 4 CO2 + Coproporphyrinogen III | cytosol | 4.1.1.37 | WP_035723981.1 | -
Glutamyl-tRNA reductase | L-Glutamyl-tRNA(Glu) + H+ + NADPH => L-Glutamate 1-semialdehyde + NADP+ + TRNA (Glu) | cytosol | 1.2.1.70 | - | -
Glutamyl-tRNA synthetase | ATP + L-Glutamate + TRNA (Glu) => AMP + L-Glutamyl-tRNA(Glu) + Diphosphate | cytosol | 6.1.1.24 | - | -
Pyridoxal kinase | ATP + Pyridoxal => ADP + H+ + Pyridoxal 5'-phosphate | cytosol | 2.7.1.35 | - | -
Pyridoxal 5-phosphate phosphatase | H2O + Pyridoxal 5'-phosphate => Phosphate + Pyridoxal | cytosol | 3.1.3.74 | WP_035723937.1 or WP_035724966.1 or WP_035725670.1 | -

Subsystem: Cofactor and Prosthetic Group Biosynthesis